Organism: Allium sativum
Source: MapMan bin assignment (PLAZA 5.0)

Genes assigned to this bin (7):
Asa1G01508, Asa2G00559, Asa2G02677, Asa2G04507, Asa7G05428, Asa8G02120, Asa8G04578

MapMan bin: Multi-process regulation > phosphatidylinositol and inositol phosphate system > biosynthesis > phosphatidylinositol kinase activities > phosphatidylinositol 3-phosphate 5-kinase (FAB1)
Identifier: 27.5.1.4.4
Parent bin: Multi-process regulation > phosphatidylinositol and inositol phosphate system > biosynthesis > phosphatidylinositol kinase activities
